Organism: Spirodela polyrhiza
Source: MapMan bin assignment (PLAZA 5.0)

Genes assigned to this bin (1):
- Spipo16G0018300

MapMan bin: Vesicle trafficking > post-Golgi trafficking > vesicle tethering > TRAPP-II complex-specific components > component TRAPPC2L
Identifier: 22.3.4.6.3
Parent bin: Vesicle trafficking > post-Golgi trafficking > vesicle tethering > TRAPP-II complex-specific components
